Organism: Populus trichocarpa
Source: PlantGSEA

Genes (1):
Potri.005G083500

Gene list: KEGG_CYTOPLASMIC_TRNA_2-THIOLATION_PROTEIN_1
cytoplasmic tRNA 2-thiolation protein 1
